Organism: Rattus norvegicus (translated from human by orthology)
Evidence: text mining, prediction, high-throughput screens or automatic expansion of pathway diagrams; not curated as such by hand

Text-mined or predicted regulation:
- A0A8I6A3Q9 induces transcription of [this gene product] [ExTRI; PMID 15863505]
- Transcription factors without a cited paper, each regulates transcription of [this gene product]: E2f6, Ep300, Max [ENCODE-distal]; Egr1, Tfap2c, Zfp263 [PAZAR, DoRothEA confidence D]

Target: Hrc
Identifier: A0A8I5ZZ96